Organism: Brachypodium distachyon
Source: MapMan bin assignment (PLAZA 5.0)

UDP-N-acetylglucosamine O-acyltransferase (1):
- LOC100831733 (probable acyl-[acyl-carrier-protein]--UDP-N-acetylglucosamine O-acyltransferase, mitochondrial)

UDP-3-O-acyl N-acetylglucosamine deacetylase (1):
LOC100840183

UDP-3-O-(3-hydroxymyristoyl)glucosamine N-acyltransferase (1):
- LOC100842378 (probable UDP-3-O-acylglucosamine N-acyltransferase 2, mitochondrial)

Synthase (1):
LOC100841534

Tetra-acyl-disaccharide kinase (1):
- LOC100828121 (probable tetraacyldisaccharide 4'-kinase, mitochondrial)

3-deoxy-D-manno-octulosonic acid (Kdo) transferase (1):
- LOC100836321 (probable 3-deoxy-D-manno-octulosonic acid transferase, mitochondrial)

MapMan bin: Lipid metabolism > lipid A biosynthesis
Identifier: 5.6
Parent bin: Lipid metabolism
Child terms with annotated genes: Lipid metabolism > lipid A biosynthesis > UDP-N-acetylglucosamine O-acyltransferase (LpxA) (1); Lipid metabolism > lipid A biosynthesis > UDP-3-O-acyl N-acetylglucosamine deacetylase (LpxC) (1); Lipid metabolism > lipid A biosynthesis > UDP-3-O-(3-hydroxymyristoyl)glucosamine N-acyltransferase (LpxD) (1); Lipid metabolism > lipid A biosynthesis > lipid-A-disaccharide synthase (LpxB) (1); Lipid metabolism > lipid A biosynthesis > tetra-acyl-disaccharide kinase (LpxK) (1); Lipid metabolism > lipid A biosynthesis > 3-deoxy-D-manno-octulosonic acid (Kdo) transferase (KdtA) (1)
